Glycolysis / Gluconeogenesis - Candidatus Cardinium hertigii
KEGG pathway cher00010
Organism: Candidatus Cardinium hertigii (Prokaryotes > Bacteria > Bacteroidota > Cardinium)
Projected from a reference pathway through KEGG orthologs, so not all of it need apply to this organism.
Class: Metabolism > Carbohydrate metabolism

Glycolysis is the process of converting glucose into pyruvate and generating small amounts of ATP (energy) and NADH (reducing power). It is a central pathway that produces important precursor metabolites: six-carbon compounds of glucose-6P and fructose-6P and three-carbon compounds of glycerone-P, glyceraldehyde-3P, glycerate-3P, phosphoenolpyruvate, and pyruvate. Acetyl-CoA, another important precursor metabolite, is produced by oxidative decarboxylation of pyruvate. When the enzyme genes of this pathway are examined in completely sequenced genomes, the reaction steps of three-carbon compounds from glycerone-P to pyruvate form a conserved core module, which is found in almost all organisms and which sometimes contains operon structures in bacterial genomes. Gluconeogenesis is a synthesis pathway of glucose from noncarbohydrate precursors. It is essentially a reversal of glycolysis with minor variations of alternative paths.

## Pyruvate oxidation, pyruvate => acetyl-CoA (module M00307, complete in this genome)
1. Pyruvate + Thiamin diphosphate => 2-(alpha-Hydroxyethyl)thiamine diphosphate. Pyruvate + Thiamin diphosphate <=> 2-(alpha-Hydroxyethyl)thiamine diphosphate + CO2 (R00014, EC 1.2.4.1). Catalysed by pyruvate dehydrogenase E1 component subunit alpha: acoA (DK880_00619); pyruvate dehydrogenase E1 component subunit beta: bfmBAB_1 (DK880_00151).
2. 2-(alpha-Hydroxyethyl)thiamine diphosphate + Enzyme N6-(lipoyl)lysine <=> [Dihydrolipoyllysine-residue acetyltransferase] S-acetyldihydrolipoyllysine + Thiamin diphosphate (R03270, EC 1.2.4.1). Catalysed by pyruvate dehydrogenase E1 component subunit alpha: acoA; pyruvate dehydrogenase E1 component subunit beta: bfmBAB_1.
3. [Dihydrolipoyllysine-residue acetyltransferase] S-acetyldihydrolipoyllysine <=> Acetyl-CoA + Enzyme N6-(dihydrolipoyl)lysine. Acetyl-CoA + Enzyme N6-(dihydrolipoyl)lysine <=> CoA + [Dihydrolipoyllysine-residue acetyltransferase] S-acetyldihydrolipoyllysine (R02569, EC 2.3.1.12). Catalysed by pyruvate dehydrogenase E2 component (dihydrolipoyllysine-residue acetyltransferase): pdhC_1 (DK880_00344).
  Alternative to steps 1-3: Pyruvate => Acetyl-CoA. Pyruvate + CoA + NAD+ <=> Acetyl-CoA + CO2 + NADH + H+ (R00209, EC 1.2.1.104). Catalysed by pyruvate dehydrogenase E1 component subunit alpha: acoA; pyruvate dehydrogenase E1 component subunit beta: bfmBAB_1; dihydrolipoyl dehydrogenase: lpd (DK880_00780); pyruvate dehydrogenase E2 component (dihydrolipoyllysine-residue acetyltransferase): pdhC_1.
4. Enzyme N6-(dihydrolipoyl)lysine <=> Enzyme N6-(lipoyl)lysine. Enzyme N6-(dihydrolipoyl)lysine + NAD+ <=> Enzyme N6-(lipoyl)lysine + NADH + H+ (R07618, EC 1.8.1.4). Catalysed by dihydrolipoyl dehydrogenase: lpd.

## Further reactions
  Oxaloacetate => Phosphoenolpyruvate. ATP + Oxaloacetate <=> ADP + Phosphoenolpyruvate + CO2 (R00341, EC 4.1.1.49). Catalysed by phosphoenolpyruvate carboxykinase (ATP): pckA (DK880_00500).

## Compounds on the reference map, across all species
Pyruvate; Acetyl-CoA; D-Glucose; Acetate; Oxaloacetate; Thiamin diphosphate; Phosphoenolpyruvate; Acetaldehyde; D-Fructose 6-phosphate; D-Glucose 1-phosphate; Glycerone phosphate; D-Glyceraldehyde 3-phosphate; (S)-Lactate; 3-Phospho-D-glycerate; beta-D-Glucose; 3-Phospho-D-glyceroyl phosphate; alpha-D-Glucose; D-Fructose 1,6-bisphosphate; Ethanol; 2-Phospho-D-glycerate; alpha-D-Glucose 6-phosphate; 2,3-Bisphospho-D-glycerate; beta-D-Glucose 6-phosphate; Salicin; 2-(alpha-Hydroxyethyl)thiamine diphosphate; Arbutin; Arbutin 6-phosphate; Salicin 6-phosphate; Enzyme N6-(lipoyl)lysine; Enzyme N6-(dihydrolipoyl)lysine; [Dihydrolipoyllysine-residue acetyltransferase] S-acetyldihydrolipoyllysine

## Modules complete in this genome
  Pyruvate oxidation, pyruvate => acetyl-CoA (M00307)

## Related pathways
  Citrate cycle (TCA cycle); Pyruvate metabolism; Propanoate metabolism
